Organism: Solanum tuberosum
Source: MapMan bin assignment (PLAZA 5.0)

Genes assigned to this bin (1):
- PGSC0003DMG400007133

MapMan bin: Protein biosynthesis > mRNA quality control > NMD Nonsense-Mediated Decay > SMG1C protein kinase complex > component SMG8
Identifier: 17.3.2.2.2
Parent bin: Protein biosynthesis > mRNA quality control > NMD Nonsense-Mediated Decay > SMG1C protein kinase complex
